A KEGG organism pathway
Organism: Chitinophaga pinensis (Prokaryotes > Bacteria > Bacteroidota > Chitinophaga)
Genes are placed on KEGG's reference pathway by orthology. The organism may not use every step.

## Reaction sequence 1 (genes listed for only part of it)
Step 1: Sulfur-carrier protein => Adenylyl-[sulfur-carrier protein]. Reaction R07459. No gene is listed for this step.
Step 2: Adenylyl-[sulfur-carrier protein] => Thiocarboxy-[sulfur-carrier protein]. Reaction R07461. No gene is listed for this step.
Step 3: New starting compound: L-Tyrosine => Iminoglycine. L-Tyrosine + S-Adenosyl-L-methionine + Reduced acceptor <=> Iminoglycine + 4-Cresol + 5'-Deoxyadenosine + L-Methionine + Acceptor (R10246, EC 4.1.99.19). Catalysed by 2-iminoacetate synthase: Cpin_0626.
Step 4: 1-Deoxy-D-xylulose 5-phosphate + Iminoglycine + Thiocarboxy-[sulfur-carrier protein] => 2-[(2R,5Z)-2-Carboxy-4-methylthiazol-5(2H)-ylidene]ethyl phosphate. 1-Deoxy-D-xylulose 5-phosphate + Iminoglycine + Thiocarboxy-[sulfur-carrier protein] <=> 2-[(2R,5Z)-2-Carboxy-4-methylthiazol-5(2H)-ylidene]ethyl phosphate + Sulfur-carrier protein + 2 H2O (R10247, EC 2.8.1.10). Catalysed by thiazole synthase: Cpin_0625.
Step 5: 2-[(2R,5Z)-2-Carboxy-4-methylthiazol-5(2H)-ylidene]ethyl phosphate => 2-(2-Carboxy-4-methylthiazol-5-yl)ethyl phosphate. Reaction R09977. No gene is listed for this step.
Step 6: New starting compound: Aminoimidazole ribotide => 4-Amino-2-methyl-5-(phosphooxymethyl)pyrimidine. Aminoimidazole ribotide + S-Adenosyl-L-methionine <=> 4-Amino-2-methyl-5-(phosphooxymethyl)pyrimidine + 5'-Deoxyadenosine + L-Methionine + Formate + CO (R03472, EC 4.1.99.17). Catalysed by phosphomethylpyrimidine synthase: Cpin_0621.
Step 7: 4-Amino-2-methyl-5-(phosphooxymethyl)pyrimidine => 4-Amino-5-hydroxymethyl-2-methylpyrimidine diphosphate. ATP + 4-Amino-2-methyl-5-(phosphooxymethyl)pyrimidine <=> ADP + 4-Amino-5-hydroxymethyl-2-methylpyrimidine diphosphate (R04509, EC 2.7.4.7). Catalysed by hydroxymethylpyrimidine/phosphomethylpyrimidine kinase: Cpin_0623.
Step 8: 4-Amino-5-hydroxymethyl-2-methylpyrimidine diphosphate + 2-(2-Carboxy-4-methylthiazol-5-yl)ethyl phosphate => Thiamin monophosphate. 4-Amino-5-hydroxymethyl-2-methylpyrimidine diphosphate + 2-(2-Carboxy-4-methylthiazol-5-yl)ethyl phosphate <=> Thiamin monophosphate + Diphosphate + CO2 (R10712, EC 2.5.1.3). Catalysed by thiamine-phosphate pyrophosphorylase: Cpin_0622, Cpin_0624.
Step 9: Thiamin monophosphate => Thiamin diphosphate. ATP + Thiamin monophosphate <=> ADP + Thiamin diphosphate (R00617, EC 2.7.4.16). Catalysed by thiamine-monophosphate kinase: Cpin_1027.

## Reaction sequence 2 (genes listed for only part of it)
Step 1: 5-(2-Hydroxyethyl)-4-methylthiazole => 4-Methyl-5-(2-phosphooxyethyl)thiazole. Reaction R04448. No gene is listed for this step.
Step 2: New starting compound: 4-Amino-5-hydroxymethyl-2-methylpyrimidine => 4-Amino-2-methyl-5-(phosphooxymethyl)pyrimidine. ATP + 4-Amino-5-hydroxymethyl-2-methylpyrimidine <=> ADP + 4-Amino-2-methyl-5-(phosphooxymethyl)pyrimidine (R03471, EC 2.7.1.49). Catalysed by hydroxymethylpyrimidine/phosphomethylpyrimidine kinase: Cpin_0623.
Step 3: 4-Amino-2-methyl-5-(phosphooxymethyl)pyrimidine => 4-Amino-5-hydroxymethyl-2-methylpyrimidine diphosphate. Reaction R04509 (Cpin_0623), as in step 7 of reaction sequence 1.
Step 4: 4-Amino-5-hydroxymethyl-2-methylpyrimidine diphosphate + 4-Methyl-5-(2-phosphooxyethyl)thiazole => Thiamin monophosphate. 4-Amino-5-hydroxymethyl-2-methylpyrimidine diphosphate + 4-Methyl-5-(2-phosphooxyethyl)thiazole <=> Diphosphate + Thiamin monophosphate (R03223, EC 2.5.1.3). Catalysed by thiamine-phosphate pyrophosphorylase: Cpin_0622, Cpin_0624.

## Further reactions
- Thiamin monophosphate => Thiamine. Thiamin monophosphate + H2O <=> Thiamine + Orthophosphate (R02135, EC 3.1.3.1, 3.1.3.100). Catalysed by alkaline phosphatase: Cpin_0006; ribosome biogenesis GTPase / thiamine phosphate phosphatase: Cpin_0429.
- Thiamin diphosphate => Thiamin monophosphate. Thiamin diphosphate + H2O <=> Thiamin monophosphate + Orthophosphate (R00615, EC 3.6.1.-). Catalysed by ribosome biogenesis GTPase / thiamine phosphate phosphatase: Cpin_0429.
- Thiamin diphosphate => Thiamin triphosphate. Thiamin diphosphate + ADP <=> Thiamin triphosphate + AMP (R11319, EC 2.7.4.3). Catalysed by adenylate kinase: Cpin_0838.
- D-Glyceraldehyde 3-phosphate + Pyruvate => 1-Deoxy-D-xylulose 5-phosphate. Pyruvate + D-Glyceraldehyde 3-phosphate <=> 1-Deoxy-D-xylulose 5-phosphate + CO2 (R05636, EC 2.2.1.7). Catalysed by 1-deoxy-D-xylulose-5-phosphate synthase: Cpin_0376.
- [Enzyme]-cysteine + L-Cysteine => [Enzyme]-S-sulfanylcysteine. [Enzyme]-cysteine + L-Cysteine <=> [Enzyme]-S-sulfanylcysteine + L-Alanine (R07460, EC 2.8.1.7). Catalysed by cysteine desulfurase: Cpin_0229, Cpin_1845.

This pathway is Thiamine metabolism - Chitinophaga pinensis.
KEGG pathway cpi00730
Class: Metabolism > Metabolism of cofactors and vitamins
